Menaquinone biosynthesis in Sulfuriroseicoccus oceanibius

Class: Quinol/quinone metabolism. Proteins placed by automatic annotation (unreviewed entries).

Sub-pathway: menaquinol from 1,4-dihydroxy-2-naphthoate
Step 1 of 2: 1,4-dihydroxy-2-naphthoate polyprenyltransferase (EC 2.5.1.74). Genes: menA (G3M56_005845, A0A6B3L8E0)
  an all-trans-polyprenyl diphosphate + 1,4-dihydroxy-2-naphthoate + H(+) = a 2-demethylmenaquinol + CO2 + diphosphate [RHEA:26478]
Step 2 of 2: demethylmenaquinone methyltransferase (EC 2.1.1.163). Genes: menG (G3M56_006630, A0A6B3L779)
  a 2-demethylmenaquinol + S-adenosyl-L-methionine = a menaquinol + S-adenosyl-L-homocysteine + H(+) [RHEA:42640]

Not placed at a step:
Member: 2-succinyl-5-enolpyruvyl-6-hydroxy-3-cyclohexene-1-carboxylic-acid synthase (EC 2.2.1.9). Genes: menD (G3M56_005835, A0A6B3L9B7)
  isochorismate + 2-oxoglutarate + H(+) = 5-enolpyruvoyl-6-hydroxy-2-succinyl-cyclohex-3-ene-1-carboxylate + CO2 [RHEA:25593]
Member: 1,4-dihydroxy-2-naphthoyl-CoA synthase (EC 4.1.3.36). Genes: menB (G3M56_013785, A0A6B3L6S2)
  2-succinylbenzoyl-CoA + H(+) = 1,4-dihydroxy-2-naphthoyl-CoA + H2O [RHEA:26562]
